7,8-dihydroneopterin triphosphate biosynthesis in Acinetobacter silvestris

Class: Cofactor biosynthesis. Proteins placed by automatic annotation (unreviewed entries).

Sub-pathway: 7,8-dihydroneopterin triphosphate from GTP
Step 1 of 1: GTP cyclohydrolase I (EC 3.5.4.16). Genes: folE (B9T28_08165, A0A1Y3CIK3)
  GTP + H2O = 7,8-dihydroneopterin 3'-triphosphate + formate + H(+) [RHEA:17473]
